CCL28
Organism: Canis lupus familiaris
Protein name: C-C motif chemokine 28

Receptors in cell-cell communication lists:
1. ACKR2: listed by ConnectomeDB2025; inferred from the human pair; PMID 10781587
2. CCR10: listed by ConnectomeDB2025; inferred from the human pair; PMID 10781587, 10975800
3. CCR3 (C-C chemokine receptor type 3): listed by ConnectomeDB2025; inferred from the human pair; PMID 10975800
4. GPR182: listed by ConnectomeDB2025; inferred from the human pair; PMID 37554323